Pathway: Inositol phosphate metabolism - Actinoallomurus sp. NBC_01490
KEGG pathway actq00562
Organism: Actinoallomurus sp. NBC_01490 (Prokaryotes > Bacteria > Actinomycetota > Actinoallomurus)
Projected from a reference pathway through KEGG orthologs, so not all of it need apply to this organism.
Class: Metabolism > Carbohydrate metabolism

[Reactions]
  1D-myo-Inositol 3-phosphate => myo-Inositol. 1D-myo-Inositol 3-phosphate + H2O <=> myo-Inositol + Orthophosphate (R01187, EC 3.1.3.25). Catalysed by myo-inositol-1(or 4)-monophosphatase: OG417_02225, OG417_29600, OG417_39140.
  1-Phosphatidyl-D-myo-inositol => Inositol 1-phosphate. 1-Phosphatidyl-D-myo-inositol + H2O <=> Inositol 1-phosphate + 1,2-Diacyl-sn-glycerol (R03332, EC 3.1.4.3). Catalysed by phospholipase C: OG417_16310, OG417_20920, OG417_30350, OG417_36375, OG417_37840, OG417_37845.
  Inositol 1-phosphate => myo-Inositol. Inositol 1-phosphate + H2O <=> myo-Inositol + Orthophosphate (R01185, EC 3.1.3.25). Catalysed by myo-inositol-1(or 4)-monophosphatase: OG417_02225, OG417_29600, OG417_39140.
  myo-Inositol <=> 2,4,6/3,5-Pentahydroxycyclohexanone. myo-Inositol + NAD+ <=> 2,4,6/3,5-Pentahydroxycyclohexanone + NADH + H+ (R01183, EC 1.1.1.18). Catalysed by myo-inositol 2-dehydrogenase / D-chiro-inositol 1-dehydrogenase: OG417_37340.
  2,4,6/3,5-Pentahydroxycyclohexanone <=> 3D-3,5/4-Trihydroxycyclohexane-1,2-dione. 2,4,6/3,5-Pentahydroxycyclohexanone <=> 3D-3,5/4-Trihydroxycyclohexane-1,2-dione + H2O (R02782, EC 4.2.1.44). Catalysed by inosose dehydratase: OG417_37335.
  3D-3,5/4-Trihydroxycyclohexane-1,2-dione => 5-Deoxy-D-glucuronate. 3D-3,5/4-Trihydroxycyclohexane-1,2-dione + H2O <=> 5-Deoxy-D-glucuronate (R08603, EC 3.7.1.22). Catalysed by 3D-(3,5/4)-trihydroxycyclohexane-1,2-dione acylhydrolase (decyclizing): iolD (OG417_37315).
  5-Deoxy-D-glucuronate <=> 2-Deoxy-5-keto-D-gluconic acid (R08503, EC 5.3.1.30). Catalysed by 5-deoxy-glucuronate isomerase: iolB (OG417_37320), iolB (OG417_42080).
  2-Deoxy-5-keto-D-gluconic acid => 2-Deoxy-5-keto-D-gluconic acid 6-phosphate. 2-Deoxy-5-keto-D-gluconic acid + ATP <=> 2-Deoxy-5-keto-D-gluconic acid 6-phosphate + ADP (R05661, EC 2.7.1.92). Catalysed by 5-dehydro-2-deoxygluconokinase: iolC (OG417_37330).
  3-Oxopropanoate => Acetyl-CoA. 3-Oxopropanoate + CoA + NAD+ <=> Acetyl-CoA + CO2 + NADH + H+ (R00705, EC 1.2.1.18, 1.2.1.27). Catalysed by malonate-semialdehyde dehydrogenase (acetylating) / methylmalonate-semialdehyde dehydrogenase: OG417_17165.
  3-Oxopropanoate => Acetyl-CoA. 3-Oxopropanoate + CoA + NADP+ <=> Acetyl-CoA + CO2 + NADPH + H+ (R00706, EC 1.2.1.18). Catalysed by malonate-semialdehyde dehydrogenase (acetylating) / methylmalonate-semialdehyde dehydrogenase: OG417_17165.
  Glycerone phosphate => D-Glyceraldehyde 3-phosphate. D-Glyceraldehyde 3-phosphate <=> Glycerone phosphate (R01015, EC 5.3.1.1). Catalysed by triosephosphate isomerase (TIM): tpiA (OG417_27340).
  1D-myo-Inositol 3-phosphate => 1-Phosphatidyl-1D-myo-inositol 3-phosphate. 1D-myo-Inositol 3-phosphate + CDP-diacylglycerol <=> 1-Phosphatidyl-1D-myo-inositol 3-phosphate + CMP (R13328, EC 2.7.8.-). Catalysed by phosphatidylinositol phosphate synthase: OG417_26845.
  myo-Inositol 4-phosphate => myo-Inositol. myo-Inositol 4-phosphate + H2O <=> myo-Inositol + Orthophosphate (R01186, EC 3.1.3.25). Catalysed by myo-inositol-1(or 4)-monophosphatase: OG417_02225, OG417_29600, OG417_39140.
  D-Glucose 6-phosphate <=> 1D-myo-Inositol 3-phosphate (R07324, EC 5.5.1.4). Catalysed by myo-inositol-1-phosphate synthase: OG417_01785, OG417_32555.
  1D-chiro-Inositol <=> 1-Keto-D-chiro-inositol. 1D-chiro-Inositol + NAD+ <=> 1-Keto-D-chiro-inositol + NADH + H+ (R09951, EC 1.1.1.369). Catalysed by myo-inositol 2-dehydrogenase / D-chiro-inositol 1-dehydrogenase: OG417_37340.
